MapMan bin: Protein biosynthesis > ribosome biogenesis > large ribosomal subunit (LSU) > LSU proteome > component RPL18
Species: Selaginella moellendorffii
Database: MapMan bin assignment (PLAZA 5.0)
Identifier: 17.1.2.1.18
Parent bin: Protein biosynthesis > ribosome biogenesis > large ribosomal subunit (LSU) > LSU proteome

Genes assigned to this bin (1):
- SMO174G0064
